MapMan bin: Protein homeostasis > proteolysis > metallopeptidase activities > M48 families > zinc metalloprotease (STE24)
Species: Chlamydomonas reinhardtii
Database: MapMan bin assignment (PLAZA 5.0)
Identifier: 19.4.5.5.2
Parent bin: Protein homeostasis > proteolysis > metallopeptidase activities > M48 families

Genes assigned to this bin (1):
- CHLRE_07g356150v5 (uncharacterized protein)
